Tetrahydrofolate biosynthesis in Thauera aromatica K172

Class: Cofactor biosynthesis. Proteins placed by automatic annotation (unreviewed entries).

Sub-pathway: 7,8-dihydrofolate from 2-amino-4-hydroxy-6-hydroxymethyl-7,8-dihydropteridine diphosphate and 4-aminobenzoate
Step 1 of 2: dihydropteroate synthase (EC 2.5.1.15). Genes: Tharo_3439 (A0A2R4BSR3)
  (7,8-dihydropterin-6-yl)methyl diphosphate + 4-aminobenzoate = 7,8-dihydropteroate + diphosphate [RHEA:19949]
Step 2 of 2: tetrahydrofolate synthase (EC 6.3.2.17); dihydrofolate synthase (EC 6.3.2.12). Genes: Tharo_1192 (A0A2R4BLP6)
  (6S)-5,6,7,8-tetrahydrofolyl-(gamma-L-Glu)(n) + L-glutamate + ATP = (6S)-5,6,7,8-tetrahydrofolyl-(gamma-L-Glu)(n+1) + ADP + phosphate + H(+) [RHEA:10580]
  7,8-dihydropteroate + L-glutamate + ATP = 7,8-dihydrofolate + ADP + phosphate + H(+) [RHEA:23584]
  10-formyltetrahydrofolyl-(gamma-L-Glu)(n) + L-glutamate + ATP = 10-formyltetrahydrofolyl-(gamma-L-Glu)(n+1) + ADP + phosphate + H(+) [RHEA:51904]
  (6R)-5,10-methylenetetrahydrofolyl-(gamma-L-Glu)(n) + L-glutamate + ATP = (6R)-5,10-methylenetetrahydrofolyl-(gamma-L-Glu)(n+1) + ADP + phosphate + H(+) [RHEA:51912]

Sub-pathway: 5,6,7,8-tetrahydrofolate from 7,8-dihydrofolate
Step 1 of 1: dihydrofolate reductase (EC 1.5.1.3). Genes: Tharo_1574 (A0A2R4BMD6)
  (6S)-5,6,7,8-tetrahydrofolate + NADP(+) = 7,8-dihydrofolate + NADPH + H(+) [RHEA:15009]

Not placed at a step:
Other members. Genes: Tharo_2494 (A0A2R4BQ43)
